Pyruvate fermentation in Krasilnikoviella flava

Class: Fermentation. Proteins placed by automatic annotation (unreviewed entries).

Sub-pathway: formate from pyruvate
Step 1 of 1: formate C-acetyltransferase (EC 2.3.1.54). Genes: SAMN04324258_3166 (A0A1T5L8V6)
  formate + acetyl-CoA = pyruvate + CoA [RHEA:11844]
